AGORA2 Bacillus cereus Rock1 3: Glycerophospholipid metabolism (part 1 of 2)
Organism: Bacillus cereus Rock1 3
203 reactions and 91 genes.

1. 14-methyl-hexa-decanoyl-ACP[acyl-carrier-protein] transferase (AIHPDCOATA), EC 2.3.1.180
   14-methyl-hexa-decanoyl-ACP + CoA <-> acyl carrier protein + fa12coa,Anteiso-C17:0 CoA Anteisoheptadecanoyl-CoA  (cytosol)
   Genes: BCERE0017_RS17990 or WP_000515914.1

2. 2-methylbutanoyl-CoA[acyl-carrier-protein] transferase (2MBCOATA), EC 2.3.1.180
   2-methylbutanoyl-CoA(4-) + acyl carrier protein <-> 2-methylbutanoyl-ACP,2-methylbutyryl-ACP + CoA  (cytosol)
   Genes: BCERE0017_RS17990 or WP_000515914.1

3. 12-methyl-tetra-decanoyl-ACP[acyl-carrier-protein] transferase (AIPDCOATA), EC 2.3.1.180
   12-methyl-tetra-decanoyl-ACP + CoA <-> acyl carrier protein + fa4coa,Anteiso-C15:0 CoA Anteisopentadecanoyl-CoA  (cytosol)
   Genes: BCERE0017_RS17990 or WP_000515914.1

4. 2-methylpropionyl-CoA[acyl-carrier-protein] transferase (IBCOATA), EC 2.3.1.180
   acyl carrier protein + isobutyryl-CoA(4-) <-> 2-methylpropionyl-ACP,isobutyryl-ACP + CoA  (cytosol)
   Genes: WP_000515914.1 or BCERE0017_RS17990

5. 14-methyl-pentadecanoyl-ACP[acyl-carrier-protein] transferase (IHDCOATA), EC 2.3.1.180
   14-methyl-pentadecanoyl-ACP + CoA <-> acyl carrier protein + fa6coa,Iso-C16:0 CoA Isohexadecanoyl-CoA  (cytosol)
   Genes: WP_000515914.1 or BCERE0017_RS17990

6. 15-methyl-hexa-decanoyl-ACP[acyl-carrier-protein] transferase (IHPDCOATA), EC 2.3.1.180
   15-methyl-hexa-decanoyl-ACP + CoA <-> acyl carrier protein + fa11coa, Iso-C17:0 CoA Isoheptadecanoyl-CoA  (cytosol)
   Genes: BCERE0017_RS17990 or WP_000515914.1

7. 13-methyl-tetra-decanoyl-ACP[acyl-carrier-protein] transferase (IPDCOATA), EC 2.3.1.180
   13-methyl-tetra-decanoyl-ACP + CoA <-> acyl carrier protein + fa3coa,Iso-C15:0 CoA Isopentadecanoyl-CoA  (cytosol)
   Genes: WP_000515914.1 or BCERE0017_RS17990

8. 12-methyl-tridecanoyl-ACP[acyl-carrier-protein] transferase (ITDCOATA), EC 2.3.1.180
   12-methyl-tridecanoyl-ACP + CoA <-> acyl carrier protein + fa1coa,Iso-C14:0 CoA Isotetradecanoyl-CoA  (cytosol)
   Genes: WP_000515914.1 or BCERE0017_RS17990

9. 3-methylbutanoyl-CoA[acyl-carrier-protein] transferase (IVCOATA), EC 2.3.1.180
   acyl carrier protein + Isovaleryl-CoA <-> 3-methylbutanoyl-ACP,isovaleryl-ACP + CoA  (cytosol)
   Genes: BCERE0017_RS17990 or WP_000515914.1

10. hexadecanoyl-ACP[acyl-carrier-protein] transferase (PMTCOATA), EC 2.3.1.180
   CoA + Palmitoyl-ACP (n-C16:0ACP) <-> acyl carrier protein + Palmitoyl-CoA (n-C16:0CoA)  (cytosol)
   Genes: WP_000515914.1 or BCERE0017_RS17990

11. stearyl-ACP[acyl-carrier-protein] transferase (STCOATA), EC 2.3.1.180
   CoA + Octadecanoyl-ACP (n-C18:0ACP) <-> acyl carrier protein + Stearoyl-CoA (n-C18:0CoA)  (cytosol)
   Genes: BCERE0017_RS17990 or WP_000515914.1

12. tetradecanoyl-ACP[acyl-carrier-protein] transferase (TDCOATA), EC 2.3.1.180
   CoA + Myristoyl-ACP (n-C14:0ACP) <-> acyl carrier protein + Tetradecanoyl-CoA (n-C14:0CoA)  (cytosol)
   Genes: WP_000515914.1 or BCERE0017_RS17990

13. myristoyl-1-acylglycerol-3-phosphate O-acyltransferase (ACOAAGPAT140), EC 2.3.1.51
   1-tetradecanoyl-sn-glycerol 3-phosphate + Tetradecanoyl-CoA (n-C14:0CoA) -> CoA + 1,2-ditetradecanoyl-sn-glycerol 3-phosphate  (cytosol)
   Genes: BCERE0017_RS10130 or I0K03_RS01160 or WP_000616563.1 or BCERE0017_RS00975

14. CDP-diacylglycerol synthetase (n-C14:0) (DASYN140), EC 2.7.7.41
   CTP + H+ + 1,2-ditetradecanoyl-sn-glycerol 3-phosphate -> CDP-1,2-ditetradecanoylglycerol + Diphosphate  (cytosol)
   Genes: BCERE0017_RS17840 or cdsA

15. Phosphatidylglycerol synthase (n-C14:0) (PGSA140), EC 2.7.8.5
   CDP-1,2-ditetradecanoylglycerol + Glycerol 3-phosphate -> CMP + H+ + Phosphatidylglycerophosphate (ditetradecanoyl, n-C14:0)  (cytosol)
   Genes: BCERE0017_RS17645 or pgsA

16. phosphatidylglycerol phosphate phosphatase (n-C14:0) (PGPP140), EC 3.1.3.27
   H2O + Phosphatidylglycerophosphate (ditetradecanoyl, n-C14:0) -> Phosphatidylglycerol (ditetradecanoyl, n-C14:0) + phosphate  (cytosol)
   Genes: I0K03_RS24205 or (BCERE0017_RS05770 or BCERE0017_RS22500 or BCERE0017_RS10445)

17. myristoyl-cardiolipin synthase (CLPNS140), EC 2.7.8.-
   2 Phosphatidylglycerol (ditetradecanoyl, n-C14:0) <-> cardiolipin (tetratetradecanoyl, n-C14:0) + Glycerol  (cytosol)
   Genes: WP_002040393.1 or BCERE0017_RS02645 or I0K03_RS08605 or BCERE0017_RS28305 or BCERE0017_RS25415 or BCERE0017_RS09315 or BCERE0017_RS05285 or BCERE0017_RS07990

18. palmitoyl-cardiolipin synthase (CLPNS160), EC 2.7.8.-
   2 Phosphatidylglycerol (dihexadecanoyl, n-C16:0) <-> cardiolipin (tetrahexadecanoyl, n-C16:0) + Glycerol  (cytosol)
   Genes: I0K03_RS08605 or BCERE0017_RS28305 or WP_002040393.1 or BCERE0017_RS02645 or BCERE0017_RS09315 or BCERE0017_RS25415 or BCERE0017_RS07990 or BCERE0017_RS05285

19. stearoyl-cardiolipin synthase (CLPNS180), EC 2.7.8.-
   2 Phosphatidylglycerol (dioctadecanoyl, n-C18:0) <-> cardiolipin (tetraoctadecanoyl, n-C18:0) + Glycerol  (cytosol)
   Genes: WP_002040393.1 or BCERE0017_RS02645 or I0K03_RS08605 or BCERE0017_RS28305 or BCERE0017_RS05285 or BCERE0017_RS07990 or BCERE0017_RS25415 or BCERE0017_RS09315

20. anteisopentadecanoyl-cardiolipin synthase (CLPNSAI15), EC 2.7.8.-
   2 Phosphatidylglycerol (12-methyl-tetradecanoyl, anteiso-C15) <-> cardiolipin (12-methyl-tetradecanoyl, anteiso-C15) + Glycerol  (cytosol)
   Genes: BCERE0017_RS25415 or BCERE0017_RS09315 or BCERE0017_RS05285 or BCERE0017_RS07990 or BCERE0017_RS02645 or WP_002040393.1 or I0K03_RS08605 or BCERE0017_RS28305

21. anteisoheptadecanoyl-cardiolipin synthase (CLPNSAI17), EC 2.7.8.-
   2 Phosphatidylglycerol (14-methyl-hexadecanoyl, anteiso-C17) <-> cardiolipin (14-methyl-hexadecanoyl, anteiso-C17) + Glycerol  (cytosol)
   Genes: BCERE0017_RS25415 or BCERE0017_RS09315 or BCERE0017_RS05285 or BCERE0017_RS07990 or BCERE0017_RS02645 or WP_002040393.1 or I0K03_RS08605 or BCERE0017_RS28305

22. isotetradecanoyl-cardiolipin synthase (CLPNSI14), EC 2.7.8.-
   2 Phosphatidylglycerol (12-methyltridecanoyl, iso-C14) <-> cardiolipin (12-methyl-tridecanoyl, iso-C14) + Glycerol  (cytosol)
   Genes: BCERE0017_RS07990 or BCERE0017_RS05285 or BCERE0017_RS09315 or BCERE0017_RS25415 or I0K03_RS08605 or BCERE0017_RS28305 or WP_002040393.1 or BCERE0017_RS02645

23. isopentadecanoyl-cardiolipin synthase (CLPNSI15), EC 2.7.8.-
   2 Phosphatidylglycerol (13-methyltetradecanoyl, iso-C15) <-> cardiolipin (13-methyl-tetradecanoyl, iso-C15) + Glycerol  (cytosol)
   Genes: WP_002040393.1 or BCERE0017_RS02645 or I0K03_RS08605 or BCERE0017_RS28305 or BCERE0017_RS25415 or BCERE0017_RS09315 or BCERE0017_RS05285 or BCERE0017_RS07990

24. isohexadecanoyl-cardiolipin synthase (CLPNSI16), EC 2.7.8.-
   2 Phosphatidylglycerol (14-methylpentadecanoyl, iso-C16) <-> cardiolipin (14-methyl-pentadecanoyl, iso-C16) + Glycerol  (cytosol)
   Genes: I0K03_RS08605 or BCERE0017_RS28305 or BCERE0017_RS02645 or WP_002040393.1 or BCERE0017_RS07990 or BCERE0017_RS05285 or BCERE0017_RS09315 or BCERE0017_RS25415

25. isoheptadecanoyl-cardiolipin synthase (CLPNSI17), EC 2.7.8.-
   2 Phosphatidylglycerol (15-methyl-hexadecanoyl, iso-C17) <-> cardiolipin (15-methyl-hexadecanoyl, iso-C17) + Glycerol  (cytosol)
   Genes: I0K03_RS08605 or BCERE0017_RS28305 or WP_002040393.1 or BCERE0017_RS02645 or BCERE0017_RS07990 or BCERE0017_RS05285 or BCERE0017_RS09315 or BCERE0017_RS25415

26. Glycerol Kinase (GLYK), EC 2.7.1.30
   ATP + Glycerol -> ADP + Glycerol 3-phosphate + H+  (cytosol)
   Genes: glpK or BCERE0017_RS04610

27. glycerol-3-phosphate acyltransferase (C12:0) (G3PAT120), EC 2.3.1.15
   Dodecanoyl-ACP (n-C12:0ACP) + Glycerol 3-phosphate -> 1-acyl-sn-glycerol 3-phosphate(2-) + acyl carrier protein  (cytosol)
   Genes: (plsY or WP_000610842.1) or (BCERE0017_RS17995 and BCERE0017_RS16220)

28. 1-tetradecanoyl-sn-glycerol 3-phosphate O-acyltransferase (n-C12:0) (AGPAT120), EC 2.3.1.51
   1-acyl-sn-glycerol 3-phosphate(2-) + Dodecanoyl-ACP (n-C12:0ACP) -> acyl carrier protein + 1,2-didodecanoyl-sn-glycerol 3-phosphate  (cytosol)
   Genes: BCERE0017_RS10130 or I0K03_RS01160 or WP_000616563.1 or BCERE0017_RS00975

29. CDP-diacylglycerol synthetase (n-C12:0) (DASYN120), EC 2.7.7.41
   CTP + H+ + 1,2-didodecanoyl-sn-glycerol 3-phosphate -> CDP-1,2-didodecanoylglycerol + Diphosphate  (cytosol)
   Genes: cdsA or BCERE0017_RS17840

30. Phosphatidylglycerol synthase (n-C12:0) (PGSA120), EC 2.7.8.5
   CDP-1,2-didodecanoylglycerol + Glycerol 3-phosphate -> CMP + H+ + Phosphatidylglycerophosphate (didodecanoyl, n-C12:0)  (cytosol)
   Genes: BCERE0017_RS17645 or pgsA

31. phosphatidylglycerol phosphate phosphatase (n-C14:0) (PGPP120), EC 3.1.3.27
   H2O + Phosphatidylglycerophosphate (didodecanoyl, n-C12:0) -> Phosphatidylglycerol (didodecanoyl, n-C12:0) + phosphate  (cytosol)
   Genes: I0K03_RS24205 or (BCERE0017_RS10445 or BCERE0017_RS22500 or BCERE0017_RS05770)

32. Phosphatidylserine syntase (n-C12:0) (PSSA120), EC 2.7.8.8
   CDP-1,2-didodecanoylglycerol + L-serine -> CMP + H+ + phosphatidylserine (didodecanoyl, n-C12:0)  (cytosol)
   Genes: WP_000483085.1 or BCERE0017_RS26305 or WP_000285425.1 or BCERE0017_RS06440 or WP_002038081.1 or BCERE0017_RS04315

33. Phosphatidylserine decarboxylase (n-C12:0) (PSD120), EC 4.1.1.65
   H+ + phosphatidylserine (didodecanoyl, n-C12:0) -> CO2 + phosphatidylethanolamine (didodecanoyl, n-C12:0)  (cytosol)
   Genes: BCERE0017_RS20385 or WP_001254986.1

34. Lysophospholipase L1 (2-acylglycerophosphotidate, n-C12:0) (LPLIPAL1A120), EC 3.1.1.5
   1-acyl-sn-glycerol 3-phosphate(2-) + H2O -> laurate + Glycerol 3-phosphate + H+  (cytosol)
   Genes: BCERE0017_RS22490 or BCERE0017_RS08030

35. glycerol-3-phosphate acyltransferase (C14:0) (G3PAT140), EC 2.3.1.15
   Glycerol 3-phosphate + Myristoyl-ACP (n-C14:0ACP) -> 1-tetradecanoyl-sn-glycerol 3-phosphate + acyl carrier protein  (cytosol)
   Genes: (plsY or WP_000610842.1) or (BCERE0017_RS17995 and BCERE0017_RS16220)

36. 1-tetradecanoyl-sn-glycerol 3-phosphate O-acyltransferase (n-C14:0) (AGPAT140), EC 2.3.1.51
   1-tetradecanoyl-sn-glycerol 3-phosphate + Myristoyl-ACP (n-C14:0ACP) -> acyl carrier protein + 1,2-ditetradecanoyl-sn-glycerol 3-phosphate  (cytosol)
   Genes: I0K03_RS01160 or BCERE0017_RS10130 or BCERE0017_RS00975 or WP_000616563.1

37. Lysophospholipase L1 (2-acylglycerophosphotidate, n-C14:0) (LPLIPAL1A140), EC 3.1.1.5
   1-tetradecanoyl-sn-glycerol 3-phosphate + H2O -> Glycerol 3-phosphate + H+ + tetradecanoate (n-C14:0)  (cytosol)
   Genes: BCERE0017_RS22490 or BCERE0017_RS08030

38. glycerol-3-phosphate acyltransferase (C14:1) (G3PAT141), EC 2.3.1.15
   Glycerol 3-phosphate + cis-tetradec-7-enoyl-[acyl-carrier protein] (n-C14:1) -> 1-tetradec-7-enoyl-sn-glycerol 3-phosphate + acyl carrier protein  (cytosol)
   Genes: (WP_000610842.1 or plsY) or (BCERE0017_RS17995 and BCERE0017_RS16220)

39. 1-tetradec-7-enoyl-sn-glycerol 3-phosphate O-acyltransferase (n-C14:1) (AGPAT141), EC 2.3.1.51
   1-tetradec-7-enoyl-sn-glycerol 3-phosphate + cis-tetradec-7-enoyl-[acyl-carrier protein] (n-C14:1) -> acyl carrier protein + 1,2-ditetradec-7-enoyl-sn-glycerol 3-phosphate  (cytosol)
   Genes: WP_000616563.1 or BCERE0017_RS00975 or BCERE0017_RS10130 or I0K03_RS01160

40. CDP-diacylglycerol synthetase (n-C14:1) (DASYN141), EC 2.7.7.41
   CTP + H+ + 1,2-ditetradec-7-enoyl-sn-glycerol 3-phosphate -> CDP-1,2-ditetradec-7-enoylglycerol + Diphosphate  (cytosol)
   Genes: BCERE0017_RS17840 or cdsA

41. Phosphatidylglycerol synthase (n-C14:1) (PGSA141), EC 2.7.8.5
   CDP-1,2-ditetradec-7-enoylglycerol + Glycerol 3-phosphate -> CMP + H+ + Phosphatidylglycerophosphate (ditetradec-7-enoyl, n-C14:1)  (cytosol)
   Genes: pgsA or BCERE0017_RS17645

42. phosphatidylglycerol phosphate phosphatase (n-C14:1) (PGPP141), EC 3.1.3.27
   H2O + Phosphatidylglycerophosphate (ditetradec-7-enoyl, n-C14:1) -> Phosphatidylglycerol (ditetradec-7-enoyl, n-C14:1) + phosphate  (cytosol)
   Genes: I0K03_RS24205 or (BCERE0017_RS22500 or BCERE0017_RS05770 or BCERE0017_RS10445)

43. Phosphatidylserine syntase (n-C14:1) (PSSA141), EC 2.7.8.8
   CDP-1,2-ditetradec-7-enoylglycerol + L-serine -> CMP + H+ + phosphatidylserine (ditetradec-7-enoyl, n-C14:1)  (cytosol)
   Genes: WP_000483085.1 or BCERE0017_RS26305 or WP_000285425.1 or WP_002038081.1 or BCERE0017_RS06440 or BCERE0017_RS04315

44. Phosphatidylserine decarboxylase (n-C14:1) (PSD141), EC 4.1.1.65
   H+ + phosphatidylserine (ditetradec-7-enoyl, n-C14:1) -> CO2 + phosphatidylethanolamine (ditetradec-7-enoyl, n-C14:1)  (cytosol)
   Genes: WP_001254986.1 or BCERE0017_RS20385

45. Lysophospholipase L1 (2-acylglycerophosphotidate, n-C14:1) (LPLIPAL1A141), EC 3.1.1.5
   1-tetradec-7-enoyl-sn-glycerol 3-phosphate + H2O -> Glycerol 3-phosphate + H+ + tetradecenoate (n-C14:1)  (cytosol)
   Genes: BCERE0017_RS22490 or BCERE0017_RS08030

46. glycerol-3-phosphate acyltransferase (C16:0) (G3PAT160), EC 2.3.1.15
   Glycerol 3-phosphate + Palmitoyl-ACP (n-C16:0ACP) -> 1-hexadecanoyl-sn-glycerol 3-phosphate + acyl carrier protein  (cytosol)
   Genes: (WP_000610842.1 or plsY) or (BCERE0017_RS16220 and BCERE0017_RS17995)

47. palmitoyl-1-acylglycerol-3-phosphate O-acyltransferase (ACOAAGPAT160), EC 2.3.1.51
   1-hexadecanoyl-sn-glycerol 3-phosphate + Palmitoyl-CoA (n-C16:0CoA) -> CoA + 1,2-dihexadecanoyl-sn-glycerol 3-phosphate  (cytosol)
   Genes: BCERE0017_RS00975 or WP_000616563.1 or I0K03_RS01160 or BCERE0017_RS10130

48. CDP-diacylglycerol synthetase (n-C16:0) (DASYN160), EC 2.7.7.41
   CTP + H+ + 1,2-dihexadecanoyl-sn-glycerol 3-phosphate -> CDP-1,2-dihexadecanoylglycerol + Diphosphate  (cytosol)
   Genes: BCERE0017_RS17840 or cdsA

49. Phosphatidylglycerol synthase (n-C16:0) (PGSA160), EC 2.7.8.5
   CDP-1,2-dihexadecanoylglycerol + Glycerol 3-phosphate -> CMP + H+ + Phosphatidylglycerophosphate (dihexadecanoyl, n-C16:0)  (cytosol)
   Genes: pgsA or BCERE0017_RS17645

50. phosphatidylglycerol phosphate phosphatase (n-C16:0) (PGPP160), EC 3.1.3.27
   H2O + Phosphatidylglycerophosphate (dihexadecanoyl, n-C16:0) -> Phosphatidylglycerol (dihexadecanoyl, n-C16:0) + phosphate  (cytosol)
   Genes: I0K03_RS24205 or (BCERE0017_RS10445 or BCERE0017_RS05770 or BCERE0017_RS22500)

51. Phosphatidylserine syntase (n-C16:0) (PSSA160), EC 2.7.8.8
   CDP-1,2-dihexadecanoylglycerol + L-serine -> CMP + H+ + phosphatidylserine (dihexadecanoyl, n-C16:0)  (cytosol)
   Genes: WP_000483085.1 or BCERE0017_RS26305 or WP_000285425.1 or BCERE0017_RS06440 or WP_002038081.1 or BCERE0017_RS04315

52. Phosphatidylserine decarboxylase (n-C16:0) (PSD160), EC 4.1.1.65
   H+ + phosphatidylserine (dihexadecanoyl, n-C16:0) -> CO2 + phosphatidylethanolamine (dihexadecanoyl, n-C16:0)  (cytosol)
   Genes: WP_001254986.1 or BCERE0017_RS20385

53. 1-hexadecanoyl-sn-glycerol 3-phosphate O-acyltransferase (n-C16:0) (AGPAT160), EC 2.3.1.51
   1-hexadecanoyl-sn-glycerol 3-phosphate + Palmitoyl-ACP (n-C16:0ACP) -> acyl carrier protein + 1,2-dihexadecanoyl-sn-glycerol 3-phosphate  (cytosol)
   Genes: WP_000616563.1 or BCERE0017_RS00975 or I0K03_RS01160 or BCERE0017_RS10130

54. Lysophospholipase L1 (2-acylglycerophosphotidate, n-C16:0) (LPLIPAL1A160), EC 3.1.1.5
   1-hexadecanoyl-sn-glycerol 3-phosphate + H2O -> Glycerol 3-phosphate + H+ + Hexadecanoate (n-C16:0)  (cytosol)
   Genes: BCERE0017_RS22490 or BCERE0017_RS08030

55. glycerol-3-phosphate acyltransferase (C16:1) (G3PAT161), EC 2.3.1.15
   Glycerol 3-phosphate + cis-hexadec-9-enoyl-[acyl-carrier protein] (n-C16:1) -> 1-hexadec-9-enoyl-sn-glycerol 3-phosphate + acyl carrier protein  (cytosol)
   Genes: (WP_000610842.1 or plsY) or (BCERE0017_RS16220 and BCERE0017_RS17995)

56. 1-hexadec-7-enoyl-sn-glycerol 3-phosphate O-acyltransferase (n-C16:1) (AGPAT161), EC 2.3.1.51
   1-hexadec-9-enoyl-sn-glycerol 3-phosphate + cis-hexadec-9-enoyl-[acyl-carrier protein] (n-C16:1) -> acyl carrier protein + 1,2-dihexadec-9-enoyl-sn-glycerol 3-phosphate  (cytosol)
   Genes: BCERE0017_RS10130 or I0K03_RS01160 or WP_000616563.1 or BCERE0017_RS00975

57. CDP-diacylglycerol synthetase (n-C16:1) (DASYN161), EC 2.7.7.41
   CTP + H+ + 1,2-dihexadec-9-enoyl-sn-glycerol 3-phosphate -> CDP-1,2-dihexadec-9-enoylglycerol + Diphosphate  (cytosol)
   Genes: cdsA or BCERE0017_RS17840

58. Phosphatidylglycerol synthase (n-C16:1) (PGSA161), EC 2.7.8.5
   CDP-1,2-dihexadec-9-enoylglycerol + Glycerol 3-phosphate -> CMP + H+ + Phosphatidylglycerophosphate (dihexadec-9-enoyl, n-C16:1)  (cytosol)
   Genes: pgsA or BCERE0017_RS17645

59. phosphatidylglycerol phosphate phosphatase (n-C16:1) (PGPP161), EC 3.1.3.27
   H2O + Phosphatidylglycerophosphate (dihexadec-9-enoyl, n-C16:1) -> Phosphatidylglycerol (dihexadec-9-enoyl, n-C16:1) + phosphate  (cytosol)
   Genes: I0K03_RS24205 or (BCERE0017_RS10445 or BCERE0017_RS05770 or BCERE0017_RS22500)

60. Phosphatidylserine syntase (n-C16:1) (PSSA161), EC 2.7.8.8
   CDP-1,2-dihexadec-9-enoylglycerol + L-serine -> CMP + H+ + phosphatidylserine (dihexadec-9-enoyl, n-C16:1)  (cytosol)
   Genes: BCERE0017_RS04315 or WP_002038081.1 or BCERE0017_RS06440 or WP_000285425.1 or BCERE0017_RS26305 or WP_000483085.1

61. Phosphatidylserine decarboxylase (n-C16:1) (PSD161), EC 4.1.1.65
   H+ + phosphatidylserine (dihexadec-9-enoyl, n-C16:1) -> CO2 + phosphatidylethanolamine (dihexadec-9enoyl, n-C16:1)  (cytosol)
   Genes: WP_001254986.1 or BCERE0017_RS20385

62. Lysophospholipase L1 (2-acylglycerophosphotidate, n-C16:1) (LPLIPAL1A161), EC 3.1.1.5
   1-hexadec-9-enoyl-sn-glycerol 3-phosphate + H2O -> Glycerol 3-phosphate + H+ + Hexadecenoate (n-C16:1)  (cytosol)
   Genes: BCERE0017_RS22490 or BCERE0017_RS08030

63. glycerol-3-phosphate acyltransferase (C18:0) (G3PAT180), EC 2.3.1.15
   Glycerol 3-phosphate + Octadecanoyl-ACP (n-C18:0ACP) -> 1-octadecanoyl-sn-glycerol 3-phosphate + acyl carrier protein  (cytosol)
   Genes: (plsY or WP_000610842.1) or (BCERE0017_RS16220 and BCERE0017_RS17995)

64. stearoyl-1-acylglycerol-3-phosphate O-acyltransferase (ACOAAGPAT180), EC 2.3.1.51
   1-octadecanoyl-sn-glycerol 3-phosphate + Stearoyl-CoA (n-C18:0CoA) -> CoA + 1,2-dioctadecanoyl-sn-glycerol 3-phosphate  (cytosol)
   Genes: BCERE0017_RS10130 or I0K03_RS01160 or BCERE0017_RS00975 or WP_000616563.1

65. CDP-diacylglycerol synthetase (n-C18:0) (DASYN180), EC 2.7.7.41
   CTP + H+ + 1,2-dioctadecanoyl-sn-glycerol 3-phosphate -> CDP-1,2-dioctadecanoylglycerol + Diphosphate  (cytosol)
   Genes: BCERE0017_RS17840 or cdsA

66. Phosphatidylglycerol synthase (n-C18:0) (PGSA180), EC 2.7.8.5
   CDP-1,2-dioctadecanoylglycerol + Glycerol 3-phosphate -> CMP + H+ + Phosphatidylglycerophosphate (dioctadecanoyl, n-C18:0)  (cytosol)
   Genes: BCERE0017_RS17645 or pgsA

67. phosphatidylglycerol phosphate phosphatase (n-C18:0) (PGPP180), EC 3.1.3.27
   H2O + Phosphatidylglycerophosphate (dioctadecanoyl, n-C18:0) -> Phosphatidylglycerol (dioctadecanoyl, n-C18:0) + phosphate  (cytosol)
   Genes: I0K03_RS24205 or (BCERE0017_RS10445 or BCERE0017_RS22500 or BCERE0017_RS05770)

68. Phosphatidylserine syntase (n-C18:0) (PSSA180), EC 2.7.8.8
   CDP-1,2-dioctadecanoylglycerol + L-serine -> CMP + H+ + phosphatidylserine (dioctadecanoyl, n-C18:0)  (cytosol)
   Genes: WP_000483085.1 or BCERE0017_RS26305 or WP_000285425.1 or WP_002038081.1 or BCERE0017_RS06440 or BCERE0017_RS04315

69. Phosphatidylserine decarboxylase (n-C18:0) (PSD180), EC 4.1.1.65
   H+ + phosphatidylserine (dioctadecanoyl, n-C18:0) -> CO2 + phosphatidylethanolamine (dioctadecanoyl, n-C18:0)  (cytosol)
   Genes: BCERE0017_RS20385 or WP_001254986.1

70. Phosphatidate phosphatase (n-C18:0) (PAPA180), EC 3.1.3.4
   H2O + 1,2-dioctadecanoyl-sn-glycerol 3-phosphate -> 1,2-Diacyl-sn-glycerol (dioctadecanoyl, n-C18:0) + phosphate  (cytosol)

71. diacylglycerol kinase (n-C18:0) (DAGK180), EC 2.7.1.107
   1,2-Diacyl-sn-glycerol (dioctadecanoyl, n-C18:0) + ATP -> ADP + H+ + 1,2-dioctadecanoyl-sn-glycerol 3-phosphate  (cytosol)
   Genes: BCERE0017_RS20245 or I0K03_RS01855 or I0K03_RS21005 or WP_000085758.1

72. 1-octadecanoyl-sn-glycerol 3-phosphate O-acyltransferase (n-C18:0) (AGPAT180), EC 2.3.1.51
   1-octadecanoyl-sn-glycerol 3-phosphate + Octadecanoyl-ACP (n-C18:0ACP) -> acyl carrier protein + 1,2-dioctadecanoyl-sn-glycerol 3-phosphate  (cytosol)
   Genes: WP_000616563.1 or BCERE0017_RS00975 or I0K03_RS01160 or BCERE0017_RS10130

73. Lysophospholipase L1 (2-acylglycerophosphotidate, n-C18:0) (LPLIPAL1A180), EC 3.1.1.5
   1-octadecanoyl-sn-glycerol 3-phosphate + H2O -> Glycerol 3-phosphate + H+ + octadecanoate (n-C18:0)  (cytosol)
   Genes: BCERE0017_RS08030 or BCERE0017_RS22490

74. glycerol-3-phosphate acyltransferase (C18:1) (G3PAT181), EC 2.3.1.15
   Glycerol 3-phosphate + cis-octadec-11-enoyl-[acyl-carrier protein] (n-C18:1) -> 1-octadec-11-enoyl-sn-glycerol 3-phosphate + acyl carrier protein  (cytosol)
   Genes: (plsY or WP_000610842.1) or (BCERE0017_RS16220 and BCERE0017_RS17995)

75. 1-octadec-7-enoyl-sn-glycerol 3-phosphate O-acyltransferase (n-C18:1) (AGPAT181), EC 2.3.1.51
   1-octadec-11-enoyl-sn-glycerol 3-phosphate + cis-octadec-11-enoyl-[acyl-carrier protein] (n-C18:1) -> acyl carrier protein + 1,2-dioctadec-11-enoyl-sn-glycerol 3-phosphate  (cytosol)
   Genes: BCERE0017_RS10130 or I0K03_RS01160 or BCERE0017_RS00975 or WP_000616563.1

76. CDP-diacylglycerol synthetase (n-C18:1) (DASYN181), EC 2.7.7.41
   CTP + H+ + 1,2-dioctadec-11-enoyl-sn-glycerol 3-phosphate -> CDP-1,2-dioctadec-11-enoylglycerol + Diphosphate  (cytosol)
   Genes: BCERE0017_RS17840 or cdsA

77. Phosphatidylglycerol synthase (n-C18:1) (PGSA181), EC 2.7.8.5
   CDP-1,2-dioctadec-11-enoylglycerol + Glycerol 3-phosphate -> CMP + H+ + Phosphatidylglycerophosphate (dioctadec-11-enoyl, n-C18:1)  (cytosol)
   Genes: pgsA or BCERE0017_RS17645

78. phosphatidylglycerol phosphate phosphatase (n-C18:1) (PGPP181), EC 3.1.3.27
   H2O + Phosphatidylglycerophosphate (dioctadec-11-enoyl, n-C18:1) -> Phosphatidylglycerol (dioctadec-11-enoyl, n-C18:1) + phosphate  (cytosol)
   Genes: I0K03_RS24205 or (BCERE0017_RS10445 or BCERE0017_RS05770 or BCERE0017_RS22500)

79. Phosphatidylserine syntase (n-C18:1) (PSSA181), EC 2.7.8.8
   CDP-1,2-dioctadec-11-enoylglycerol + L-serine -> CMP + H+ + phosphatidylserine (dioctadec-11-enoyl, n-C18:1)  (cytosol)
   Genes: WP_000285425.1 or WP_002038081.1 or BCERE0017_RS06440 or BCERE0017_RS04315 or WP_000483085.1 or BCERE0017_RS26305

80. Phosphatidylserine decarboxylase (n-C18:1) (PSD181), EC 4.1.1.65
   H+ + phosphatidylserine (dioctadec-11-enoyl, n-C18:1) -> CO2 + phosphatidylethanolamine (dioctadec-11-enoyl, n-C18:1)  (cytosol)
   Genes: WP_001254986.1 or BCERE0017_RS20385

81. Lysophospholipase L1 (2-acylglycerophosphotidate, n-C18:1) (LPLIPAL1A181), EC 3.1.1.5
   1-octadec-11-enoyl-sn-glycerol 3-phosphate + H2O -> Glycerol 3-phosphate + H+ + octadecenoate (n-C18:1)  (cytosol)
   Genes: BCERE0017_RS22490 or BCERE0017_RS08030

82. anteisopentadecanoyl-glycerol-3-phosphate O-acyltransferase (G3PATAI15), EC 2.3.1.15
   fa4coa,Anteiso-C15:0 CoA Anteisopentadecanoyl-CoA + Glycerol 3-phosphate + H+ -> 1-anteisopentadecanoyl-sn-glycerol 3-phosphate (12-methyl-tetradecanoyl, anteiso-C15) + CoA  (cytosol)
   Genes: (WP_000610842.1 or plsY) or (BCERE0017_RS16220 and BCERE0017_RS17995)

83. anteisopentadecanoyl-1-acylglycerol-3-phosphate O-acyltransferase (ACOAAGPATAI15), EC 2.3.1.51
   1-anteisopentadecanoyl-sn-glycerol 3-phosphate (12-methyl-tetradecanoyl, anteiso-C15) + fa4coa,Anteiso-C15:0 CoA Anteisopentadecanoyl-CoA -> CoA + H+ + 1,2-dianteisopentadecanoyl-sn-glycerol 3-phosphate (12-methyl-tetradecanoyl, anteiso-C15)  (cytosol)
   Genes: BCERE0017_RS00975 or WP_000616563.1 or I0K03_RS01160 or BCERE0017_RS10130

84. anteisopentadecanoyl-phosphatidate cytidylyltransferase (DASYNAI15), EC 2.7.7.41
   CTP + H+ + 1,2-dianteisopentadecanoyl-sn-glycerol 3-phosphate (12-methyl-tetradecanoyl, anteiso-C15) -> CDP-1,2-dianteisopentadecanoylglycerol (12-methyl-tetradecanoyl, anteiso-C15) + Diphosphate  (cytosol)
   Genes: BCERE0017_RS17840 or cdsA

85. anteisopentadecanoyl-CDPdiacylglycerolsn-glycerol-3-phosphate 3-phosphatidyltransferase (PGSAAI15), EC 2.7.8.5
   CDP-1,2-dianteisopentadecanoylglycerol (12-methyl-tetradecanoyl, anteiso-C15) + Glycerol 3-phosphate -> CMP + H+ + Phosphatidylglycerophosphate (12-methyl-tetradecanoyl, anteiso-C15)  (cytosol)
   Genes: pgsA or BCERE0017_RS17645

86. anteisopentadecanoyl-Phosphatidylglycerophosphate phosphohydrolase (PGPPAI15), EC 3.1.3.27
   H2O + Phosphatidylglycerophosphate (12-methyl-tetradecanoyl, anteiso-C15) -> Phosphatidylglycerol (12-methyl-tetradecanoyl, anteiso-C15) + phosphate  (cytosol)
   Genes: I0K03_RS24205 or (BCERE0017_RS22500 or BCERE0017_RS05770 or BCERE0017_RS10445)

87. anteisopentadecanoyl-CDPdiacylglycerol-serine O-phosphatidyltransferase (PSSAAI15), EC 2.7.8.8
   CDP-1,2-dianteisopentadecanoylglycerol (12-methyl-tetradecanoyl, anteiso-C15) + L-serine -> CMP + H+ + Phosphatidylserine (12-methyl-tetradecanoyl, anteiso-C15)  (cytosol)
   Genes: BCERE0017_RS04315 or WP_000285425.1 or BCERE0017_RS06440 or WP_002038081.1 or BCERE0017_RS26305 or WP_000483085.1

88. anteisopentadecanoyl-phosphatidylserine decarboxylase (PSDAI15), EC 4.1.1.65
   H+ + Phosphatidylserine (12-methyl-tetradecanoyl, anteiso-C15) -> CO2 + Phosphatidylethanolamine (12-methyl-tetradecanoyl, anteiso-C15)  (cytosol)
   Genes: BCERE0017_RS20385 or WP_001254986.1

89. anteisoheptadecanoyl-glycerol-3-phosphate O-acyltransferase (G3PATAI17), EC 2.3.1.15
   fa12coa,Anteiso-C17:0 CoA Anteisoheptadecanoyl-CoA + Glycerol 3-phosphate -> 1-anteisoheptadecanoyl-sn-glycerol 3-phosphate (14-methyl-hexadecanoyl, anteiso-C17) + CoA  (cytosol)
   Genes: (WP_000610842.1 or plsY) or (BCERE0017_RS17995 and BCERE0017_RS16220)

90. anteisoheptadecanoyl-1-acylglycerol-3-phosphate O-acyltransferase (ACOAAGPATAI17), EC 2.3.1.51
   1-anteisoheptadecanoyl-sn-glycerol 3-phosphate (14-methyl-hexadecanoyl, anteiso-C17) + fa12coa,Anteiso-C17:0 CoA Anteisoheptadecanoyl-CoA -> CoA + 1,2-dianteisoheptadecanoyl-sn-glycerol 3-phosphate (14-methyl-hexadecanoyl, anteiso-C17)  (cytosol)
   Genes: BCERE0017_RS10130 or I0K03_RS01160 or WP_000616563.1 or BCERE0017_RS00975

91. anteisoheptadecanoyl-phosphatidate cytidylyltransferase (DASYNAI17), EC 2.7.7.41
   CTP + H+ + 1,2-dianteisoheptadecanoyl-sn-glycerol 3-phosphate (14-methyl-hexadecanoyl, anteiso-C17) -> CDP-1,2-dianteisoheptadecanoylglycerol (14-methyl-hexadecanoyl, anteiso-C17) + Diphosphate  (cytosol)
   Genes: BCERE0017_RS17840 or cdsA

92. anteisoheptadecanoyl-CDPdiacylglycerolsn-glycerol-3-phosphate 3-phosphatidyltransferase (PGSAAI17), EC 2.7.8.5
   CDP-1,2-dianteisoheptadecanoylglycerol (14-methyl-hexadecanoyl, anteiso-C17) + Glycerol 3-phosphate -> CMP + H+ + Phosphatidylglycerophosphate (14-methyl-hexadecanoyl, anteiso-C17)  (cytosol)
   Genes: BCERE0017_RS17645 or pgsA

93. anteisoheptadecanoyl-Phosphatidylglycerophosphate phosphohydrolase (PGPPAI17), EC 3.1.3.27
   H2O + Phosphatidylglycerophosphate (14-methyl-hexadecanoyl, anteiso-C17) -> Phosphatidylglycerol (14-methyl-hexadecanoyl, anteiso-C17) + phosphate  (cytosol)
   Genes: I0K03_RS24205 or (BCERE0017_RS10445 or BCERE0017_RS05770 or BCERE0017_RS22500)

94. anteisoheptadecanoyl-CDPdiacylglycerol-serine O-phosphatidyltransferase (PSSAAI17), EC 2.7.8.8
   CDP-1,2-dianteisoheptadecanoylglycerol (14-methyl-hexadecanoyl, anteiso-C17) + L-serine -> CMP + H+ + Phosphatidylserine (14-methyl-hexadecanoyl, anteiso-C17)  (cytosol)
   Genes: BCERE0017_RS26305 or WP_000483085.1 or BCERE0017_RS04315 or BCERE0017_RS06440 or WP_002038081.1 or WP_000285425.1

95. anteisoheptadecanoyl-phosphatidylserine decarboxylase (PSDAI17), EC 4.1.1.65
   H+ + Phosphatidylserine (14-methyl-hexadecanoyl, anteiso-C17) -> CO2 + Phosphatidylethanolamine (14-methyl-hexadecanoyl, anteiso-C17)  (cytosol)
   Genes: BCERE0017_RS20385 or WP_001254986.1

96. anteisoheptadecanoyl-phosphatidic acid phosphatase (PAAI17P), EC 3.1.3.4
   H2O + 1,2-dianteisoheptadecanoyl-sn-glycerol 3-phosphate (14-methyl-hexadecanoyl, anteiso-C17) -> 1,2-Dianteisoheptadecanoyl-sn-glycerol + phosphate  (cytosol)

97. anteisoheptadecanoyl-UDP-glucosyltransferase (monoglucosyl) (AIHDUDPMG)
   1,2-Dianteisoheptadecanoyl-sn-glycerol + UDPglucose <-> H+ + Monoglucosyl-1,2 dianteisoheptadecanoylglycerol + UDP  (cytosol)
   Genes: BCERE0017_RS02130

98. anteisoheptadecanoyl-UDP-glucosyltransferase (diglucosyl) (AIHDUPDG)
   Monoglucosyl-1,2 dianteisoheptadecanoylglycerol + UDPglucose <-> Diglucosyl-1,2 dianteisoheptadecanoylglycerol + H+ + UDP  (cytosol)
   Genes: BCERE0017_RS02130

99. anteisoheptadecanoyl-Diacylglycerol kinase (IAHDGK), EC 2.7.1.107
   1,2-Dianteisoheptadecanoyl-sn-glycerol + ATP -> ADP + H+ + 1,2-dianteisoheptadecanoyl-sn-glycerol 3-phosphate (14-methyl-hexadecanoyl, anteiso-C17)  (cytosol)
   Genes: BCERE0017_RS20245 or I0K03_RS01855 or WP_000085758.1 or I0K03_RS21005

100. isotetradecanoyl-glycerol-3-phosphate O-acyltransferase (G3PATI14), EC 2.3.1.15
   Glycerol 3-phosphate + H+ + fa1coa,Iso-C14:0 CoA Isotetradecanoyl-CoA -> 1-isotetradecanoyl-sn-glycerol 3-phosphate (12-methyl-tridecanoyl, iso-C14) + CoA  (cytosol)
   Genes: (WP_000610842.1 or plsY) or (BCERE0017_RS16220 and BCERE0017_RS17995)